Organism: Franzmannia pantelleriensis. Proteins placed by automatic annotation (unreviewed entries).

Sub-pathway: L-ectoine from L-aspartate 4-semialdehyde
Step 1 of 3: diaminobutyrate--2-oxoglutarate transaminase (EC 2.6.1.76). Genes: SAMN05192555_101284 (A0A1G9F1U7)
  L-2,4-diaminobutanoate + 2-oxoglutarate = L-aspartate 4-semialdehyde + L-glutamate [RHEA:11160]
Step 2 of 3: diaminobutyrate acetyltransferase (EC 2.3.1.178). Genes: ectA (SAMN05192555_101285, A0A1G9F2A5)
  L-2,4-diaminobutanoate + acetyl-CoA = (2S)-4-acetamido-2-aminobutanoate + CoA + H(+) [RHEA:16901]
Step 3 of 3: ectoine synthase (EC 4.2.1.108). Genes: ectC (SAMN05192555_101283, A0A1G9F1Q0)
  (2S)-4-acetamido-2-aminobutanoate = L-ectoine + H2O [RHEA:17281]

Pathway: ectoine biosynthesis (amine and polyamine biosynthesis) in Franzmannia pantelleriensis.
